cis-dodecenoyl biosynthesis

Organism: Yersinia pestis CO92
Source: YPES214092Cyc 21.5 (computationally predicted pathway/genome database)

Reactions in order:
1. a (3R)-3-hydroxydecanoyl-[acp] => a (2E)-dec-2-enoyl-[acp] + H2O (EC 2.3.1.86, 2.3.1.85, 4.2.1.59; RXN-9655)
   enzyme: 3-hydroxydecanoyl-ACP dehydratase, encoded by fabA (YPO1430)
2. a (2E)-dec-2-enoyl-[acp] => a (3Z)-dec-3-enoyl-[acp] (EC 5.3.3.14; 5.3.3.14-RXN)
   no enzyme is linked to this step in the database
3. a (3Z)-dec-3-enoyl-[acp] + a malonyl-[acp] + H+ => a (5Z)-3-oxo-dodec-5-enoyl-[acp] + a holo-[acyl-carrier protein] + CO2 (EC 2.3.1.179, 2.3.1.41; RXN0-2141)
   enzyme: 3-oxoacyl-ACP synthase, encoded by YPO1425a
4. a (5Z)-3-oxo-dodec-5-enoyl-[acp] + NADPH + H+ => a (3R,5Z)-3-hydroxy-dodec-5-enoyl-[acp] + NADP+ (EC 1.1.1.100; RXN0-2142)
   enzyme: 3-ketoacyl-ACP reductase, encoded by fabG (YPO1599)
5. a (3R,5Z)-3-hydroxy-dodec-5-enoyl-[acp] => H2O + a (3E,5Z)-dodeca-3,5-dienoyl-[acp] (EC 4.2.1.59; RXN0-2144)
   no enzyme is linked to this step in the database
6. a (3E,5Z)-dodeca-3,5-dienoyl-[acp] + NADH + H+ => NAD+ + a (5Z)-dodec-5-enoyl-[acp] (EC 1.3.1.9; RXN0-2145)
   no enzyme is linked to this step in the database

Genes (3): fabA, YPO_RS08120, fabG

Identifier: PWY0-862
Synonyms: fatty acid elongation -- unsaturated
Pathway class: (5Z)-dodec-5-enoate Biosynthesis
Linked pathways: a (5Z)-dodec-5-enoyl-[acp] -> palmitoleate biosynthesis I; a (3R)-3-hydroxydecanoyl-[acp] -> palmitate biosynthesis II (bacteria and plants)
Evidence: computational
